Fluorobenzoate degradation - Comamonas thiooxydans
KEGG pathway ctt00364
Organism: Comamonas thiooxydans (Prokaryotes > Bacteria > Betaproteobacteria > Comamonas)
The steps and any description are KEGG's general ones. This genome's genes are matched to them by orthology.
Class: Metabolism > Xenobiotics biodegradation and metabolism

Reactions:
- 5-Fluoromuconolactone => 2-Maleylacetate. 5-Fluoromuconolactone + H2O <=> 2-Maleylacetate + Hydrofluoric acid (R08120, EC 3.1.1.45). Catalysed by carboxymethylenebutenolidase: CtCNB1_0924.
- 4-Fluoromuconolactone => 2-Maleylacetate. 4-Fluoromuconolactone + H2O <=> 2-Maleylacetate + Hydrofluoric acid (R08121, EC 3.1.1.45). Catalysed by carboxymethylenebutenolidase: CtCNB1_0924.
